Organism: Solanum lycopersicum
Source: MapMan bin assignment (MapMan store resource 539)

Genes assigned to this bin (2):
- LOC101246043 (probable splicing factor 3A subunit 1)
- LOC101250651 (probable splicing factor 3A subunit 1)

MapMan bin: RNA processing > pre-RNA splicing > U2-type-intron-specific major spliceosome > U2 small nuclear ribonucleoprotein particle (snRNP) > splicing factor 3A complex > component SF3A1
Identifier: 16.1.1.2.3.1
Parent bin: RNA processing > pre-RNA splicing > U2-type-intron-specific major spliceosome > U2 small nuclear ribonucleoprotein particle (snRNP) > splicing factor 3A complex
